EMBL GEMs Cruoricaptor ignavus DSM 25479: Fatty acid synthesis
Organism: Cruoricaptor ignavus DSM 25479
3 reactions and 2 genes.
The model file names no subsystems; reactions are grouped by the subsystem or pathway that their identifiers have in BiGG, VMH, KEGG or MetaCyc, so a group may be only a fragment of its pathway.

1. B-ketoacyl synthetase (octadecanoate), EC 2.3.1.41
   Acetyl-CoA + 23 H+ + 8 Malonyl-CoA + 16 NADPH → 8 CO2 + 9 CoA + 7 H2O + 16 NADP+ + Octadecanoate (n-C18:0)  (cytosol)
   Genes: WP_073177469.1 and WP_073178564.1

2. B-ketoacyl synthetase (n-C18:1)
   Acetyl-CoA + 22 H+ + 8 Malonyl-CoA + 15 NADPH → 8 CO2 + 9 CoA + 7 H2O + 15 NADP+ + Octadecenoate (n-C18:1)  (cytosol)
   Genes: WP_073177469.1 and WP_073178564.1

3. B-ketoacyl synthetase (n-C16:1)
   Acetyl-CoA + 19 H+ + 7 Malonyl-CoA + 13 NADPH → 7 CO2 + 8 CoA + 6 H2O + Hexadecenoate (n-C16:1) + 13 NADP+  (cytosol)
   Genes: WP_073177469.1 and WP_073178564.1